Organism: Sorghum bicolor
Source: SorghumCyc 1.0.1 (computationally predicted pathway/genome database)

Steps:
1. Δ3-isopentenyl-PP + trans, trans-farnesyl diphosphate => geranylgeranyl diphosphate + diphosphate (EC 2.5.1.29)
   enzyme: geranylgeranyl pyrophosphate synthetase, chloroplast precursor, putative, expressed, encoded by Sb03g009380.1 (SB03G009380.1), Sb02g037510.1 (SB02G037510.1)
   enzyme: farnesyltranstransferase, encoded by Sb03g034000.1 (SB03G034000.1), Sb02g029780.1 (SB02G029780.1)

Genes (4): Sb03g009380.1, Sb02g037510.1, Sb03g034000.1, Sb02g029780.1

Pathway name: geranylgeranyldiphosphate biosynthesis I (cytosolic)

Identifier: PWY-5120
Synonyms: GGPP biosynthesis
Pathway class: Diterpenoids; Hemiterpenes
Linked pathways: geranylgeranyl diphosphate -> 2.5.1.60-RXN -> geranylgeranyl diphosphate + a protein that ends with a CaaL sequence => a geranylgeranylated protein that ends with a CaaL sequence + diphosphate; delta -> 3 -> -isopentenyl-pp -> mevalonate pathway
Expected taxonomic range: Viridiplantae
Evidence: computational
